Organism: Spiroplasma apis B31. Proteins placed by automatic annotation (unreviewed entries).

Sub-pathway: 5-amino-1-(5-phospho-D-ribosyl)imidazole-4-carboxamide from 5-amino-1-(5-phospho-D-ribosyl)imidazole-4-carboxylate
Step 2 of 2: adenylosuccinate lyase (EC 4.3.2.2). Genes: purB (SAPIS_v1c09810, V5RL20)
  (2S)-2-[5-amino-1-(5-phospho-beta-D-ribosyl)imidazole-4-carboxamido]succinate = 5-amino-1-(5-phospho-beta-D-ribosyl)imidazole-4-carboxamide + fumarate [RHEA:23920]
  N(6)-(1,2-dicarboxyethyl)-AMP = fumarate + AMP [RHEA:16853]

Pathway: IMP biosynthesis via de novo pathway (purine metabolism) in Spiroplasma apis B31.
